L-asparagine biosynthesis in Peptostreptococcus russellii

Class: Amino-acid biosynthesis. Proteins placed by automatic annotation (unreviewed entries).

Sub-pathway: L-asparagine from L-aspartate (ammonia route)
Step 1 of 1: aspartate--ammonia ligase (EC 6.3.1.1). Genes: asnA (SAMN05216454_10121, A0A1H8E793), asnA (UF10_03160, A0A2P7Q102)
  L-aspartate + NH4(+) + ATP = L-asparagine + AMP + diphosphate + H(+) [RHEA:11372]
